Organism: Fragaria vesca
Source: MapMan bin assignment (PLAZA 5.0)

Genes assigned to this bin (3):
- FvH4_2g15490
- FvH4_3g29950
- FvH4_3g09200

MapMan bin: Nutrient uptake > phosphorus assimilation > phosphate homeostasis > E2 ubiquitin-conjugating protein (PHO2)
Identifier: 25.3.3.1
Parent bin: Nutrient uptake > phosphorus assimilation > phosphate homeostasis
